MapMan bin: Multi-process regulation > ROP-GTPase regulatory system > ROP GTPase effector activities
Species: Solanum lycopersicum
Database: MapMan bin assignment (MapMan store resource 539)
Identifier: 27.5.5
Parent bin: Multi-process regulation > ROP-GTPase regulatory system
Child terms with annotated genes: Multi-process regulation > ROP-GTPase regulatory system > ROP GTPase effector activities > GTPase effector (RIP) (6); Multi-process regulation > ROP-GTPase regulatory system > ROP GTPase effector activities > GTPase effector (RIC) (8); Multi-process regulation > ROP-GTPase regulatory system > ROP GTPase effector activities > GTPase effector (BDR) (7)

Multi-process regulation > ROP-GTPase regulatory system > ROP GTPase effector activities > GTPase effector (RIP) (6):
LOC101245112 LOC101249607 LOC101251636 LOC101255915 LOC101267384 Solyc07g056650

Multi-process regulation > ROP-GTPase regulatory system > ROP GTPase effector activities > GTPase effector (RIC) (8):
LOC101256148, LOC101255634, LOC101259699, Solyc09g098425, Solyc06g083800, LOC101265031, LOC101255861, LOC101250544

Multi-process regulation > ROP-GTPase regulatory system > ROP GTPase effector activities > GTPase effector (BDR) (7):
Solyc03g051920 LOC101252286 LOC101256279 LOC101246097 LOC101253442 LOC101243801 LOC101260516
